Organism: Sequoiadendron giganteum
Source: MapMan bin assignment (PLAZA 5.0)

Genes assigned to this bin (1):
- SEGI_17768

MapMan bin: Protein biosynthesis > ribosome biogenesis > rRNA biosynthesis > RNA endonuclease (FCF1)
Identifier: 17.1.1.7
Parent bin: Protein biosynthesis > ribosome biogenesis > rRNA biosynthesis
